Organism: Afipia broomeae ATCC 49717. Proteins placed by automatic annotation (unreviewed entries).

Member: ribonucleoside-diphosphate reductase (EC 1.17.4.1). Genes: HMPREF9695_00884 (K8PGN8), HMPREF9695_00883 (K8PJS3)
  a 2'-deoxyribonucleoside 5'-diphosphate + [thioredoxin]-disulfide + H2O = a ribonucleoside 5'-diphosphate + [thioredoxin]-dithiol [RHEA:23252]

Pathway: DNA replication (genetic information processing) in Afipia broomeae ATCC 49717.
